# Cytoskeleton organisation > actin and tubulin folding > post-CCT Tubulin folding pathway > TFC tubulin folding cofactors > cofactor (TFC-E)

Organism: Lotus japonicus
Source: MapMan bin assignment (MapMan store resource 543)

Genes assigned to this bin (1):
- lotjagi6g1v0275000

Identifier: 20.3.3.1.5
Parent bin: Cytoskeleton organisation > actin and tubulin folding > post-CCT Tubulin folding pathway > TFC tubulin folding cofactors
